Carbapenem biosynthesis - Atrimonas thermophila
KEGG pathway atho00332
Organism: Atrimonas thermophila (Prokaryotes > Bacteria > Atribacterota > Atrimonas)
Projected from a reference pathway through KEGG orthologs, so not all of it need apply to this organism.
Class: Metabolism > Biosynthesis of other secondary metabolites

## Reactions
* L-Glutamate => L-Glutamyl 5-phosphate. ATP + L-Glutamate <=> ADP + L-Glutamyl 5-phosphate (R00239, EC 2.7.2.11). Catalysed by glutamate 5-kinase: proB (M15_12570).
* L-Glutamyl 5-phosphate => L-Glutamate 5-semialdehyde. L-Glutamate 5-semialdehyde + Orthophosphate + NADP+ <=> L-Glutamyl 5-phosphate + NADPH + H+ (R03313, EC 1.2.1.41). Catalysed by glutamate-5-semialdehyde dehydrogenase: M15_12560.
